EMBL GEMs Paenibacillus curdlanolyticus YK9, a genome-scale metabolic model of Paenibacillus curdlanolyticus YK9: subsystems with one or two reactions
The model file names no subsystems; reactions are grouped by the subsystem or pathway that their identifiers have in BiGG, VMH, KEGG or MetaCyc, so a group may be only a fragment of its pathway.

Glycolysis
1. Dehydrogluconokinase, EC 2.7.1.13
   ATP + 2 H+ + 2-Dehydro-D-gluconate => ADP + 6-Phospho-2-dehydro-D-gluconate  (cytosol)
   Genes: WP_040713368.1
2. Phosphogluconate 2 dehydrogenase, EC 1.1.1.43
   NADPH + 6-Phospho-2-dehydro-D-gluconate <=> 6-Phospho-D-gluconate + 2 H+ + NADP+  (cytosol)
   Genes: WP_006040724.1

Tyrosine metabolism
1. 4 carboxy 2 hydroxymuconate 6 semialdehyde dehydrogenase, EC 1.2.1.60
   H2O + NAD+ + 2-Hydroxy-5-carboxymethylmuconate-Semialdehyde => 2 H+ + NADH + 5-Carboxymethyl-2-hydroxymuconate  (cytosol)
2. 2-hydroxyhepta-2,4-diene-1,7-dioate isomerase
   2-Hydroxyhepta-2-4-dienedioate <=> 2-Oxohept-3-ene-1,7-dioate  (cytosol)
   Genes: WP_006039504.1

Vitamins & Cofactor Biosynthesis
1. [acyl-carrier-protein] phosphodiesterase, EC 3.1.4.14
   Acyl carrier protein + H2O => Apoprotein + H+ + Pantetheine 4'-phosphate  (cytosol)
   Genes: WP_006037167.1 or WP_040712169.1

Propanoate metabolism
1. Acetyl-CoA synthase (propionate), EC 6.2.1.17
   ATP + CoA + Propionate (n-C3:0) => AMP + Propanoyl-CoA + Diphosphate  (cytosol)
   Genes: WP_006036441.1

Alternate Carbon, Butanediol Metabolism
1. Acetoin dehydrogenase
   CoA + NAD+ + R Acetoin => Acetaldehyde + Acetyl-CoA + H+ + NADH  (cytosol)
   Genes: WP_006036439.1 and WP_006040599.1 and WP_085979459.1

Nucleotides
1. Adenylate kinase (d form)
   DAMP + DATP <=> 2 DADP  (cytosol)
   Genes: WP_006037925.1
2. Sulfate adenylyltransferase, EC 2.7.7.4
   ATP + H+ + Sulfate => Adenosine 5'-phosphosulfate + Diphosphate  (cytosol)
   Genes: WP_006037913.1

Coenzymes and prosthetic groups
1. 4 amino 5 hydroxymethyl 2 methylpyrimidine synthetase
   5-amino-1-(5-phospho-D-ribosyl)imidazole + H2O => 4-Amino-5-hydroxymethyl-2-methylpyrimidine + Glycolaldehyde + 0.5 O2 + Phosphate  (cytosol)
   Genes: WP_006037190.1
2. Biotin synthase, EC 2.8.1.6
   Dethiobiotin + 2 Sulfur => Biotin + H+ + Hydrogen sulfide  (cytosol)
   Genes: WP_006039644.1

Purine metabolism (De novo)
1. Phosphoribosylaminoimidazole carboxylase  ATP dependent
   5-amino-1-(5-phospho-D-ribosyl)imidazole + ATP + CO2 + H2O => 5-amino-1-(5-phospho-D-ribosyl)imidazole-4-carboxylate + ADP + 2 H+ + Phosphate  (cytosol)
   Genes: WP_006038653.1 and WP_006038654.1

Redox Metabolism
1. Aldehyde dehydrogenase  formaldehyde  NAD, EC 1.2.1.46
   Formaldehyde + H2O + NAD+ => Formate + 2 H+ + NADH  (cytosol)
   Genes: WP_006040545.1

Tryptophan metabolism
1. Aldehyde dehydrogenase (indole-3-acetaldehyde, NAD), EC 1.2.1.3
   H2O + NAD+ + Indole 3 acetaldehyde => 2 H+ + NADH + Indole 3 acetate  (cytosol)
   Genes: WP_040714073.1
2. Tryptophan transaminase, EC 2.6.1.27
   2-Oxoglutarate + L-Tryptophan <=> L-Glutamate + Indolepyruvate  (cytosol)
   Genes: WP_006037243.1 or WP_006038997.1

beta-Alanine metabolism
1. B alanine pyruvate aminotransferase, EC 2.6.1.18
   Beta-Alanine + Pyruvate <=> L-Alanine + Malonate semialdehyde  (cytosol)

Butanoate metabolism
1. R R  butanediol dehydrogenase, EC 1.1.1.4
   NAD+ + R R 2 3 Butanediol <=> H+ + NADH + R Acetoin  (cytosol)
   Genes: WP_006039181.1
2. HCO3 equilibration reaction, EC 4.2.1.1
   CO2 + H2O <=> H+ + Bicarbonate  (cytosol)
   Genes: WP_006036749.1 or WP_006039477.1 (can also be spontaneous)

Aromatic Compounds Degradation, Toluene Pathway
1. Catechol 2 3 dioxygenase, EC 1.13.11.2
   O2 + Catechol => 2-Hydroxymuconate semialdehyde  (cytosol)
2. 2 hydroxymuconic semi aldehyde, EC 3.7.1.9
   H2O + 2-Hydroxymuconate semialdehyde => Formate + 2 H+ + 2-Oxopent-4-enoate  (cytosol)
   Genes: WP_006038328.1

Cellulose Metabolism
1. Cellobiose phosphorylase, EC 2.4.1.20
   Phosphate + Cellobiose <=> D-Glucose 1-phosphate + D-Glucose  (cytosol)
   Genes: WP_083814165.1
2. Endoglucanase (beta-1,4 glc) (extracellular)
   124 H2O + Celluose (n=500 repeating units, beta-1,4 glc) => 125 Cellulose (n=4 repeating units)  (extracellular space)
   Genes: WP_006038873.1

Other Amino Acid Metabolism
1. D amino acid oxidase, EC 1.4.3.3
   D-Alanine + H2O + O2 => Hydrogen peroxide + Ammonium + Pyruvate  (cytosol)
   Genes: WP_006037186.1

Pyrimidine metabolism
1. DCMP deaminase, EC 3.5.4.12
   DCMP + H+ + H2O <=> DUMP + Ammonium  (cytosol)
   Genes: WP_006036246.1
2. Pyrimidine-nucleoside phosphorylase (cytosine), EC 2.4.2.2
   Cytosine + Alpha-D-Ribose 1-phosphate => Cytidine + Phosphate  (cytosol)
   Genes: WP_006039333.1

Folate biosynthesis
1. Dihydroneopterin aldolase
   Dihydroneopterin => Glycolaldehyde + 2 Amino 4 hydroxy 6 hydroxymethyl 7 8 dihydropteridine  (cytosol)
   Genes: WP_006038108.1
2. Dihydropteroate synthase
   4-Aminobenzoate + 2 Amino 4 hydroxy 6 hydroxymethyl 7 8 dihydropteridine => Dihydropteroate + H2O  (cytosol)
   Genes: WP_006038109.1

UTP/CTP de novo Synthesis
1. DHORD3, EC 1.3.3.1
   (S)-Dihydroorotate + Menaquinone 6 <=> Orotate + Menaquinol 6  (cytosol)
   Genes: WP_083814057.1

Pyrimidine catabolism
1. Dihydropyrimidinase (5,6-dihydrouracil), EC 3.5.2.2
   5,6-dihydrouracil + H2O => H+ + N-Carbamoyl-beta-alanine  (cytosol)
2. B-ureidopropionase, EC 3.5.1.6
   2 H+ + H2O + N-Carbamoyl-beta-alanine => Beta-Alanine + CO2 + Ammonium  (cytosol)
   Genes: WP_006039910.1

Riboflavin metabolism
1. GTP cyclohydrolase II
   GTP + 3 H2O => Formate + 2 H+ + Diphosphate + 2 5 Diamino 6 hydroxy 4 5 phosphoribosylamino pyrimidine  (cytosol)
   Genes: WP_006038449.1 or WP_006039320.1
2. Diaminohydroxyphosphoribosylaminopyrimidine deaminase
   H+ + H2O + 2 5 Diamino 6 hydroxy 4 5 phosphoribosylamino pyrimidine => 5-Amino-6-(5'-phosphoribosylamino)uracil + Ammonium  (cytosol)
   Genes: WP_085979480.1

Fructose and mannose metabolism
1. D Fructose 1 phosphate D glyceraldehyde 3 phosphate lyase, EC 4.1.2.13
   D-Fructose 1-phosphate <=> Dihydroxyacetone phosphate + D-Glyceraldehyde  (cytosol)
   Genes: WP_006040550.1
2. Mannose 1 phosphate guanylyltransferase, EC 2.7.7.13
   GTP + H+ + D-Mannose 1-phosphate => GDP-D-mannose + Diphosphate  (cytosol)
   Genes: WP_006036729.1 or WP_006037886.1

Energy Metabolism
1. Flavodoxin : nadp reductase
   2 Flavodoxin reduced + H+ + NADH + 2 NADP+ <=> 2 Flavodoxin semi oxidized + NAD+ + 2 NADPH  (cytosol)

Respiratory chain
1. FRDO, EC 1.18.1.2
   NADP+ + Reduced ferredoxin <=> H+ + NADPH + Oxidized ferredoxin  (cytosol)

Glycine, serine and threonine metabolism
1. Glycine-cleavage complex, EC 1.4.4.2
   Glycine + H+ + Lipoylprotein => CO2 + S Aminomethyldihydrolipoylprotein  (cytosol)
   Genes: WP_006038847.1 and WP_006038848.1

One carbon pool by folate
1. Glycine cleavage complex, EC 2.1.2.10
   5,6,7,8-Tetrahydrofolate + S Aminomethyldihydrolipoylprotein => 5,10-Methylenetetrahydrofolate + Ammonium + Dihydrolipolprotein  (cytosol)
   Genes: WP_006038846.1 or (WP_006038845.1 and WP_006038846.1)

Central Metabolism
1. Gamma-hydroxybutyrate dehydrogenase (NADPH), EC 1.1.1.-, 1.1.1.
   H+ + NADPH + Succinic semialdehyde <=> Gamma-hydroxybutyrate + NADP+  (cytosol)
   Genes: WP_006037355.1
2. Inositol 2-dehydrogenase, EC 1.1.1.18
   Myo-Inositol + NAD+ => H+ + NADH + 2-Inosose  (cytosol)
   Genes: WP_006036784.1 or WP_006037045.1 or WP_006039152.1

Putative Transporters
1. D-glucarate transport via proton symport, reversible
   D-Glucarate [extracellular space] + H+ [extracellular space] <=> D-Glucarate [cytosol] + H+ [cytosol]
   Genes: WP_006036409.1

Glyoxylate Metabolism
1. Glycerate kinase, EC 2.7.1.31
   ATP + (R)-Glycerate => 3-Phospho-D-glycerate + ADP + H+  (cytosol)
   Genes: WP_006039645.1
2. Glycolate dehydrogenase (NAD), EC 1.1.1.79
   Glyoxylate + H+ + NADH => Glycolate + NAD+  (cytosol)
   Genes: WP_006037355.1

Glycogen Metabolism
1. Glycogen hydrolysis by samylases
   1124 H2O + Glycogen (n=1500 repeat units) (glc alpha 1,4/6 glc) => 750 D-Glucose + 375 Maltose  (extracellular space)
   Genes: WP_006037679.1

Glutathione metabolism
1. Glutathione peridoxase, EC 1.11.1.9
   2 Reduced glutathione + Hydrogen peroxide => Oxidized glutathione + 2 H2O  (cytosol)
   Genes: WP_006040170.1

Fatty acid elongation
1. B-ketoacyl synthetase (palmitate, n-C16:0), EC 2.3.1.85
   Acetyl-CoA + 20 H+ + 7 Malonyl-CoA + 14 NADPH => 7 CO2 + 8 CoA + 6 H2O + Hexadecanoate (n-C16:0) + 14 NADP+  (cytosol)
   Genes: (WP_006036549.1 and WP_006036553.1) or (WP_006036550.1 and WP_006036551.1 and WP_006036553.1 and WP_006039762.1 and WP_006040033.1 and WP_006040395.1)

Laminarine Metabolism
1. Laminaribiase
   H2O + Laminaribiose => 2 D-Glucose  (cytosol)
   Genes: WP_006037830.1
2. Laminarinase (extracellular)
   14 H2O + Laminarin (n=30 repeat units, beta -1,3 glc) => 15 Laminaribiose  (extracellular space)
   Genes: WP_006036933.1

1 2 Propanediol Catabolism
1. Methylmalonate-semialdehyde dehydrogenase (propanol), EC 1.2.1.87
   CoA + NAD+ + Propanal <=> H+ + NADH + Propanoyl-CoA  (cytosol)
   Genes: WP_006037219.1

Inositol Metabolism
1. Methylmalonate-semialdehyde dehydrogenase (malonic semialdehyde), EC 1.2.1.27
   CoA + Malonate semialdehyde + NAD+ => Acetyl-CoA + CO2 + NADH  (cytosol)
   Genes: WP_006037219.1

NAD Metabolism
1. Nicotinate-mononucleotide adenylyltransferase, EC 6.3.5.1
   ATP + Deamino-NAD+ + L-Glutamine + H2O => AMP + L-Glutamate + H+ + NAD+ + Diphosphate  (cytosol)
   Genes: WP_006039875.1
2. Purine nucleoside phosphorylase, EC 2.4.2.1
   Phosphate + N Ribosylnicotinamide C11H15N2O5 <=> H+ + Nicotinamide + Alpha-D-Ribose 1-phosphate  (cytosol)
   Genes: WP_050794383.1

Nicotinate and nicotinamide metabolism
1. NAPRTase, EC 2.4.2.11
   H+ + Nicotinate + 5-Phospho-alpha-D-ribose 1-diphosphate => Nicotinate D-ribonucleotide + Diphosphate  (cytosol)
   Genes: WP_006037717.1

Channel-type facilitator
1. Nitrite transport, extracellular
   Nitrite [cytosol] => Nitrite [extracellular space]
   Genes: WP_006036975.1

Purine metabolism
1. Nucleoside diphosphate kinase  ATPIDP, EC 2.7.4.6
   ATP + IDP => ADP + ITP  (cytosol)
   Genes: WP_006036908.1 or WP_006037378.1 or WP_006039259.1

Biomass and maintenance functions
1. Nucleoside-triphosphatase (ATP), EC 3.6.4.9
   ATP + H2O => ADP + H+ + Phosphate  (cytosol)
   Genes: WP_006036262.1 or WP_006036486.1 or WP_006039448.1
2. ATP maintenance requirement, EC 3.6.1.15, 3.6.1.3, 3.6.1.5
   ATP + H2O => ADP + H+ + Phosphate  (cytosol)
   Genes: none (spontaneous)

Nitrite metabolism
1. NTRARz
   Nitrate + Reduced thioredoxin => H2O + Nitrite + Oxidized thioredoxin  (cytosol)
   Genes: WP_006037286.1

Photorespiration/Glyoxylate Degredation
1. Oxalate decarboxylase, EC 4.1.1.2
   H+ + Oxalate => CO2 + Formate  (cytosol)
   Genes: WP_006039643.1

Gluconeogenesis
1. Pyruvate dehydrogenase (lipoamide), EC 1.2.4.1
   H+ + Pyruvate + Lipoamide => CO2 + S-Acetyldihydrolipoamide  (cytosol)
2. Pyruvate dehydrogenase (dihydrolipoamide) reversible, EC 2.3.1.12
   CoA + S-Acetyldihydrolipoamide <=> Acetyl-CoA + Dihydrolipoamide  (cytosol)

Respiration
1. Polyphosphate kinase
   ATP + Diphosphate => ADP + Inorganic triphosphate  (cytosol)
   Genes: WP_083814204.1

Alternate Carbon source
1. Raffinose hydrolase, EC 3.2.1.26
   H2O + Raffinose => D-Fructose + Melibiose  (periplasm)

Glycogen and sucrose metabolism
1. Sucrose phosphate synthase, EC 2.4.1.14
   D-Fructose 6-phosphate + UDPglucose => H+ + Sucrose 6-phosphate + UDP  (cytosol)
   Genes: WP_006037546.1

Lipopolysaccharide biosynthesis
1. DTDP-4-dehydrorhamnose reductase, EC 1.1.1.133
   DTDP-L-rhamnose + NADP+ <=> DTDP-4-dehydro-6-deoxy-L-mannose + H+ + NADPH  (cytosol)
   Genes: WP_006040119.1

Cofactor and Prosthetic Group Metabolism
1. Hydrogen peroxide reductase (thioredoxin), EC 1.11.1.16
   Hydrogen peroxide + Reduced thioredoxin => 2 H2O + Oxidized thioredoxin  (cytosol)
   Genes: (WP_006036199.1 and WP_006038681.1) or (WP_006038681.1 and WP_006040505.1)

Aminosugar metabolism
1. UDP-N-acetyl-D-glucosamine 2-epimerase (Hydrolysis), EC 5.1.3.7
   H2O + UDP-N-acetyl-D-glucosamine => N-Acetyl-D-mannosamine + H+ + UDP  (cytosol)
   Genes: WP_006040081.1 or WP_006040402.1

UREA CYCLE
1. Urease, EC 3.5.1.5
   2 H+ + H2O + Urea => CO2 + 2 Ammonium  (cytosol)
   Genes: WP_006039897.1 and WP_006039898.1 and WP_006039899.1